# Lipid metabolism > fatty acid metabolism > plastidial fatty acid synthase (ptFAS) system > enoyl-ACP reductase (ER)

Organism: Oryza sativa Japonica Group
Source: MapMan bin assignment (MapMan store resource 541)

Genes assigned to this bin (2):
- LOC4346596 (enoyl-[acyl-carrier-protein] reductase [NADH] 2, chloroplastic-like)
- LOC4345286 (enoyl-[acyl-carrier-protein] reductase [NADH] 1, chloroplastic-like)

Identifier: 5.1.4.5
Parent bin: Lipid metabolism > fatty acid metabolism > plastidial fatty acid synthase (ptFAS) system
